A KEGG organism pathway
Organism: Nakaseomyces glabratus (Eukaryotes > Fungi > Ascomycetes > Saccharomycetes)
Genes are placed on KEGG's reference pathway by orthology. The organism may not use every step.

[Reaction sequence 1]
1) 3-Phospho-D-glycerate => 3-Phosphonooxypyruvate. 3-Phospho-D-glycerate + NAD+ <=> 3-Phosphonooxypyruvate + NADH + H+ (R01513, EC 1.1.1.95). Catalysed by D-3-phosphoglycerate dehydrogenase / 2-oxoglutarate reductase: GVI51_M12793 (2891452).
2) 3-Phosphonooxypyruvate => O-Phospho-L-serine. O-Phospho-L-serine + 2-Oxoglutarate <=> 3-Phosphonooxypyruvate + L-Glutamate (R04173, EC 2.6.1.52). Catalysed by phosphoserine aminotransferase: GVI51_G09537 (2888259).
3) O-Phospho-L-serine => L-Serine. O-Phospho-L-serine + H2O <=> L-Serine + Orthophosphate (R00582, EC 3.1.3.3). Catalysed by phosphoserine phosphatase: GVI51_K00671 (2890195).

[Reaction sequence 2 (genes listed for only part of it)]
1) Formaldehyde => Glycerone. Reaction R01440. No gene is listed for this step.
2) Glycerone => Glycerone phosphate. ATP + Glycerone <=> ADP + Glycerone phosphate (R01011, EC 2.7.1.29). Catalysed by triose/dihydroxyacetone kinase / FAD-AMP lyase (cyclizing): GVI51_L11319 (2890962).
3) Glycerone phosphate <=> D-Fructose 1,6-bisphosphate. D-Fructose 1,6-bisphosphate <=> Glycerone phosphate + D-Glyceraldehyde 3-phosphate (R01068, EC 4.1.2.13). Catalysed by fructose-bisphosphate aldolase, class II: FBA1 (2890854).
4) D-Fructose 1,6-bisphosphate => D-Fructose 6-phosphate. D-Fructose 1,6-bisphosphate + H2O <=> D-Fructose 6-phosphate + Orthophosphate (R00762, EC 3.1.3.11). Catalysed by fructose-1,6-bisphosphatase I: GVI51_H04785 (2888566), GVI51_I03751 (2889097).

[Further reactions]
Glycine => L-Serine. 5,10-Methylenetetrahydrofolate + Glycine + H2O <=> Tetrahydrofolate + L-Serine (R00945, EC 2.1.2.1). Catalysed by glycine hydroxymethyltransferase: GVI51_F01507 (2887952), GVI51_I09141 (2889124).
L-Serine => Hydroxypyruvate. L-Serine + Glyoxylate <=> Hydroxypyruvate + Glycine (R00588, EC 2.6.1.45). Catalysed by alanine-glyoxylate transaminase / serine-glyoxylate transaminase / serine-pyruvate transaminase: GVI51_K12353 (2890415).
2-Phospho-D-glycerate <=> Phosphoenolpyruvate. 2-Phospho-D-glycerate <=> Phosphoenolpyruvate + H2O (R00658, EC 4.2.1.11). Catalysed by enolase 1/2/3: GVI51_F07821 (2887972), ENO1 (2889384).
Acetate <=> Acetyl-CoA. ATP + Acetate + CoA <=> AMP + Diphosphate + Acetyl-CoA (R00235, EC 6.2.1.1). Catalysed by acetyl-CoA synthetase: GVI51_B02607 (2886546), GVI51_L00429 (2891117).
D-Fructose 6-phosphate => D-Fructose 1,6-bisphosphate. ATP + D-Fructose 6-phosphate <=> ADP + D-Fructose 1,6-bisphosphate (R00756, EC 2.7.1.11). Catalysed by 6-phosphofructokinase 1: PFK1 (2887882), GVI51_I05467 (2889342), PFK2 (2891046).
L-Serine => 5,10-Methylenetetrahydromethanopterin. L-Serine + 5,6,7,8-Tetrahydromethanopterin <=> 5,10-Methylenetetrahydromethanopterin + Glycine + H2O (R09099, EC 2.1.2.1). Catalysed by glycine hydroxymethyltransferase: GVI51_F01507, GVI51_I09141.
2-Phospho-D-glycerate <=> 3-Phospho-D-glycerate (R01518, EC 5.4.2.11). Catalysed by 2,3-bisphosphoglycerate-dependent phosphoglycerate mutase: GPM1 (2887384), GVI51_K01551 (2890025).
S-(Hydroxymethyl)glutathione => S-Formylglutathione. S-(Hydroxymethyl)glutathione + NAD+ <=> S-Formylglutathione + NADH + H+ (R06983, EC 1.1.1.284). Catalysed by S-(hydroxymethyl)glutathione dehydrogenase / alcohol dehydrogenase: GVI51_L00891 (2890912).
S-Formylglutathione => Formate. S-Formylglutathione + H2O <=> Formate + Glutathione (R00527, EC 3.1.2.12). Catalysed by S-formylglutathione hydrolase: GVI51_J05137 (2889509).

Name of this pathway: Methane metabolism - Nakaseomyces glabratus
KEGG pathway cgr00680
Class: Metabolism > Energy metabolism

[Modules complete in this genome]
Serine biosynthesis, glycerate-3P => serine (M00020)
